Rmdn2
Organism: Rattus norvegicus (translated from human by orthology)
Identifier: Q498D5
Protein name: Regulator of microtubule dynamics protein 2

Regulation collected from pathway and interaction resources:
- A0A0G2JSI8 regulates transcription of Rmdn2 [HTRIdb; PMID 20610535]
- Binding partners, no direction known: Vapa [HINT, HuRI, IntAct; PMID 33961781, 35271311, 32296183]; Vapb [HINT, HuRI, IntAct; PMID 33961781, 35271311, 32296183]